A KEGG organism pathway
Organism: Maylandia zebra (zebra mbuna) (Eukaryotes > Animals > Fishes > other Teleostei)
The steps and any description are KEGG's general ones. This genome's genes are matched to them by orthology.

Genes
psma1 (101477692): proteasome subunit alpha type-1 [K02725; EC 3.4.25.1]
psma2a (101469792): proteasome subunit alpha type-2 [K02726; EC 3.4.25.1]
psma3 (101464360): proteasome subunit alpha type-3 [K02727; EC 3.4.25.1]
psma4 (101482832): proteasome subunit alpha type-4 [K02728; EC 3.4.25.1]
psma5 (101478925): proteasome subunit alpha type-5 [K02729; EC 3.4.25.1]
112434037: proteasome subunit alpha type-5-like [K02729; EC 3.4.25.1]
psma6b (101465041): proteasome subunit alpha type-6 [K02730; EC 3.4.25.1]
psma6a (101483887): proteasome subunit alpha type-6 [K02730; EC 3.4.25.1]
psma6l (101485013): proteasome subunit alpha type-6 [K02730; EC 3.4.25.1]
psma8 (101471625): proteasome subunit alpha-type 8 [K02731; EC 3.4.25.1]
psmb1 (101470453): proteasome subunit beta type-1 [K02732; EC 3.4.25.1]
psmb2 (101482403): proteasome subunit beta type-2 [K02734; EC 3.4.25.1]
psmb3 (101487295): proteasome subunit beta type-3 [K02735; EC 3.4.25.1]
psmb4 (101475828): proteasome subunit beta type-4 [K02736; EC 3.4.25.1]
psmb5 (101485859): proteasome subunit beta type-5 [K02737; EC 3.4.25.1]
psmb6 (101466438): proteasome subunit beta type-6 [K02738; EC 3.4.25.1]
psmb12 (101472537): proteasome subunit beta type-6-B like protein [K02738; EC 3.4.25.1]
psmb7 (101471805): proteasome subunit beta type-7 isoform X1 [K02739; EC 3.4.25.1]
psmb13a (101472814): proteasome subunit beta type-7 [K02739; EC 3.4.25.1]
psmb10 (101476664): proteasome subunit beta type-7 [K02739; EC 3.4.25.1]
psmb8a (101480087): proteasome subunit beta type-8 [K02740; EC 3.4.25.1]
psmb9a (101472230): proteasome subunit beta type-9 [K02741; EC 3.4.25.1]
psmd2 (101474438): 26S proteasome regulatory subunit N1 [K03028]
psmd14 (101472603): 26S proteasome non-ATPase regulatory subunit 14 [K03030]
psmd8 (101477021): 26S proteasome regulatory subunit N12 [K03031]
psmd1 (101480606): 26S proteasome regulatory subunit N2 [K03032]
psmd3 (101478231): 26S proteasome regulatory subunit N3 [K03033]
psmd12 (101487110): 26S proteasome regulatory subunit N5 [K03035]
psmd11b (101470828): 26S proteasome regulatory subunit N6 [K03036]
101476208: 26S proteasome regulatory subunit N6 [K03036]
psmd6 (101477714): 26S proteasome regulatory subunit N7 [K03037]
psmd7 (101485549): 26S proteasome regulatory subunit N8 [K03038]
psmd13 (101474263): 26S proteasome regulatory subunit N9 [K03039]
psmc2 (112429901): 26S proteasome regulatory subunit 7 [K03061]
psmc1b (101464182): 26S proteasome regulatory subunit T2 [K03062]
psmc4 (101482789): 26S proteasome regulatory subunit T3 [K03063]
psmc6 (101469031): 26S proteasome regulatory subunit T4 [K03064]
psmc3 (101469878): 26S proteasome regulatory subunit T5 [K03065]
psmc5 (101484332): 26S proteasome regulatory subunit T6 [K03066]
psmd9 (101465612): 26S proteasome regulatory subunit N4 [K06693]
psme1 (101467255): proteasome activator subunit 1 (PA28 alpha) [K06696]
psme2 (101473234): proteasome activator subunit 2 (PA28 beta) [K06697]
psme3 (101466164): proteasome activator subunit 3 (PA28 gamma) [K06698]
101485841: proteasome activator subunit 4 [K06699]
psme4a (101487951): proteasome activator subunit 4 [K06699]
psmf1 (101473263): proteasome inhibitor subunit 1 (PI31) [K06700]
sem1 (101483171): 26S proteasome complex subunit SEM1 [K10881]
psmb11b (101481073): proteasome subunit beta type-11-like [K11598; EC 3.4.25.1]
psmb11a (101481699): proteasome subunit beta type-11 [K11598; EC 3.4.25.1]
pomp (101486951): proteasome maturation protein [K11599]

This pathway is Proteasome - Maylandia zebra (zebra mbuna).
KEGG pathway mze03050
Class: Genetic Information Processing > Folding, sorting and degradation
